# Protein modification > phosphorylation > STE protein kinase superfamily

Organism: Arabidopsis thaliana
Source: MapMan bin assignment (MapMan store resource 532)

Protein modification > phosphorylation > STE protein kinase superfamily > protein kinase (MAPKK) (10):
MKK3 MKK4 MEK1 MKK5 MKK7 MKK6 MKK2 MKK10 MKK9 MKK8

Protein modification > phosphorylation > STE protein kinase superfamily > protein kinase (MAP3K-MEKK) (20):
- MAP3KA (mitogen-activated protein kinase kinase kinase 3)
- MAPKKK13 (mitogen-activated protein kinase kinase kinase 13)
- MAPKKK14 (mitogen-activated protein kinase kinase kinase 14)
- MAPKKK15 (mitogen-activated protein kinase kinase kinase 15)
- MAPKKK16 (mitogen-activated protein kinase kinase kinase 16)
- MAPKKK17 (mitogen-activated protein kinase kinase kinase 17)
- MAPKKK18 (mitogen-activated protein kinase kinase kinase 18)
- MAPKKK19 (mitogen-activated protein kinase kinase kinase 19)
- MAPKKK20 (mitogen-activated protein kinase kinase kinase 20)
- MAPKKK21 (mitogen-activated protein kinase kinase kinase 21)
- MAPKKK5 (mitogen-activated protein kinase kinase kinase 5)
- MAPKKK6 (mitogen-activated protein kinase kinase kinase 6)
- MAPKKK7 (mitogen-activated protein kinase kinase kinase 7)
- MAPKKK9 (mitogen-activated protein kinase kinase kinase 9)
- MEKK1 (MAPK/ERK kinase kinase 1)
- MEKK3 (MAPK/ERK kinase kinase 3)
- NP1 (NPK1-related protein kinase 1)
- NP2 (NPK1-related protein kinase 2)
- NP3 (NPK1-related protein kinase 3)
- YDA (Protein kinase superfamily protein)

Protein modification > phosphorylation > STE protein kinase superfamily > protein kinase (MAP4K) (10):
AT1G23700, AT1G70430, AT1G79640, AT3G15220, AT4G10730, AT4G14480, AT4G24100, AT5G14720, ATMAP4K ALPHA1, SIK1

Protein modification > phosphorylation > STE protein kinase superfamily > protein kinase (MAP3K-WNK) (11):
WNK9 AT5G55560 WNK1 WNK10 WNK8 WNK5 WNK7 WNK4 WNK6 WNK2 WNK3

Identifier: 18.4.2
Parent bin: Protein modification > phosphorylation
Child terms with annotated genes: Protein modification > phosphorylation > STE protein kinase superfamily > protein kinase (MAPKK) (10); Protein modification > phosphorylation > STE protein kinase superfamily > protein kinase (MAP3K-MEKK) (20); Protein modification > phosphorylation > STE protein kinase superfamily > protein kinase (MAP4K) (10); Protein modification > phosphorylation > STE protein kinase superfamily > protein kinase (MAP3K-WNK) (11)
